Tetrahydrofolate interconversion in Corynebacterium durum F0235

Class: One-carbon metabolism. Proteins placed by automatic annotation (unreviewed entries).

Member: glycine hydroxymethyltransferase (EC 2.1.2.1). Genes: glyA (HMPREF9997_00071, L1MMY2)
  (6R)-5,10-methylene-5,6,7,8-tetrahydrofolate + glycine + H2O = (6S)-5,6,7,8-tetrahydrofolate + L-serine [RHEA:15481]
Member: methylenetetrahydrofolate reductase (NADH) (EC 1.5.1.54); methylenetetrahydrofolate reductase [NAD(P)H] (EC 1.5.1.20). Genes: HMPREF9997_01682 (L1MFP0)
  (6S)-5-methyl-5,6,7,8-tetrahydrofolate + NAD(+) = (6R)-5,10-methylene-5,6,7,8-tetrahydrofolate + NADH + H(+) [RHEA:19821]
Member: methenyltetrahydrofolate cyclohydrolase (EC 3.5.4.9); methylenetetrahydrofolate dehydrogenase (NADP(+)) (EC 1.5.1.5). Genes: folD (HMPREF9997_02801, L1M8V0)
  (6R)-5,10-methenyltetrahydrofolate + H2O = (6R)-10-formyltetrahydrofolate + H(+) [RHEA:23700]
  (6R)-5,10-methylene-5,6,7,8-tetrahydrofolate + NADP(+) = (6R)-5,10-methenyltetrahydrofolate + NADPH [RHEA:22812]
